# beta-Alanine metabolism - Ectopseudomonas khazarica
KEGG pathway pkh00410
Organism: Ectopseudomonas khazarica (Prokaryotes > Bacteria > other Gammaproteobacteria > Ectopseudomonas)
The steps and any description are KEGG's general ones. This genome's genes are matched to them by orthology.
Only part of this genome's gene assignments is listed here.
Class: Metabolism > Metabolism of other amino acids

Reactions
* Propanoyl-CoA <=> Propenoyl-CoA. Electron-transferring flavoprotein + Propanoyl-CoA <=> Reduced electron-transferring flavoprotein + Propenoyl-CoA (R04432, EC 1.3.8.1). Catalysed by butyryl-CoA dehydrogenase: JLK41_14025.
* Propenoyl-CoA <=> 3-Hydroxypropionyl-CoA. 3-Hydroxypropionyl-CoA <=> Propenoyl-CoA + H2O (R03045, EC 4.2.1.17). Catalysed by 3-hydroxyacyl-CoA dehydrogenase / enoyl-CoA hydratase / 3-hydroxybutyryl-CoA epimerase: JLK41_10780; 3-hydroxyacyl-CoA dehydrogenase / enoyl-CoA hydratase / 3-hydroxybutyryl-CoA epimerase / enoyl-CoA isomerase: fadB (JLK41_08155).
* 3-Oxopropanoate => Acetyl-CoA. 3-Oxopropanoate + CoA + NAD+ <=> Acetyl-CoA + CO2 + NADH + H+ (R00705, EC 1.2.1.18, 1.2.1.27). Catalysed by malonate-semialdehyde dehydrogenase (acetylating) / methylmalonate-semialdehyde dehydrogenase: JLK41_07165, JLK41_20445.
* 3-Oxopropanoate => Acetyl-CoA. 3-Oxopropanoate + CoA + NADP+ <=> Acetyl-CoA + CO2 + NADPH + H+ (R00706, EC 1.2.1.18). Catalysed by malonate-semialdehyde dehydrogenase (acetylating) / methylmalonate-semialdehyde dehydrogenase: JLK41_07165, JLK41_20445.
* 3-Oxopropanoate <=> beta-Alanine. L-Alanine + 3-Oxopropanoate <=> Pyruvate + beta-Alanine (R00907, EC 2.6.1.18). Catalysed by beta-alanine--pyruvate transaminase: JLK41_20450.
* beta-Alanine => Pantothenate. ATP + (R)-Pantoate + beta-Alanine <=> AMP + Diphosphate + Pantothenate (R02473, EC 6.3.2.1). Catalysed by pantoate--beta-alanine ligase: JLK41_19930.
